Gut microbiome atlas model msp_0553: Benzoate degradation
Organism: unclassified Christensenellaceae-Catabacteriaceae (metagenomic species pangenome msp_0553)
3 reactions.
The model file names no subsystems; reactions are grouped by the subsystem or pathway that their identifiers have in BiGG, VMH, KEGG or MetaCyc, so a group may be only a fragment of its pathway.

1. 4-Carboxymuconolactone carboxy-lyase, EC 4.1.1.44
   H+ + 4-Carboxymuconolactone ⇌ CO2 + 3-oxoadipate-enol-lactone  (cytosol)

2. 4-Carboxymethylbut-3-en-4-olide enol-lactonohydrolase, EC 3.1.1.24
   H2O + 3-oxoadipate-enol-lactone → H+ + 3-Oxoadipate  (cytosol)

3. 2-Hydroxy-4-oxobutane-1,2,4-tricarboxylate 2,3-hydro-lyase, EC 4.2.1.83
   4-Carboxy-4-hydroxy-2-oxoadipate ⇌ H2O + 4-Oxalomesaconate  (cytosol)